MapMan bin: Cell cycle organisation > germline development > male germ cell division > regulatory factor (DAZ)
Species: Lotus japonicus
Database: MapMan bin assignment (PLAZA 5.0)
Identifier: 13.7.1.2
Parent bin: Cell cycle organisation > germline development > male germ cell division

Genes assigned to this bin (2):
- LjContig00222g0006901
- Lj1g0000805
